Organism: Selaginella moellendorffii
Source: MapMan bin assignment (PLAZA 5.0)

Subunit TOP6A (1):
SMO266G0075

Subunit TOP6B (1):
SMO116G0144

MapMan bin: Cell cycle organisation > DNA replication > endoreduplication > somatic DNA topoisomerase VI complex
Identifier: 13.2.6.1
Parent bin: Cell cycle organisation > DNA replication > endoreduplication
Child terms with annotated genes: Cell cycle organisation > DNA replication > endoreduplication > somatic DNA topoisomerase VI complex > subunit TOP6A (1); Cell cycle organisation > DNA replication > endoreduplication > somatic DNA topoisomerase VI complex > subunit TOP6B (1)
